Oxidoreductases: acting on other nitrogenous compounds as donors (EC 1.7) in the metabolic network seed_Seed272620_3 of Klebsiella pneumoniae subsp. pneumoniae (strain ATCC 700721 / MGH 78578)

- Nitrite reductase (NAD(P)H) (rxn00569): nitrite + 3 NADPH + 5 H(+) => 3 NADP(+) + NH4(+) + 2 H2O [cytoplasm]. Genes: peg.2236 or (peg.3794 and peg.3795). EC 1.7.1.4
- NIRBD-RXN.c (rxn00568): nitrite + 3 NADH + 5 H(+) => 3 NAD(+) + NH4(+) + 2 H2O [cytoplasm]. Genes: (peg.2235 and peg.2236) or (peg.3794 and peg.3795). EC 1.7.1.15, 1.7.1.4
- Urate:oxygen oxidoreductase (rxn01523): urate + O2 + H2O <=> (S)-5-hydroxyisourate + H2O2 [cytoplasm]. Genes: peg.1681. EC 1.7.3.3
- inosine-5'-phosphate:NADP+ oxidoreductase (aminating) (rxn00837): GMP + NADPH + 2 H(+) => IMP + NADP(+) + NH4(+) [cytoplasm]. Genes: peg.108. EC 1.7.1.7
